# Glycerophospholipid metabolism - Rhodocaloribacter litoris
KEGG pathway rlo00564
Organism: Rhodocaloribacter litoris (Prokaryotes > Bacteria > Rhodothermota > Rhodocaloribacter)
Genes are placed on KEGG's reference pathway by orthology. The organism may not use every step.
Only part of this genome's gene assignments is listed here.
Class: Metabolism > Lipid metabolism

## Phosphatidylethanolamine (PE) biosynthesis, PA => PS => PE (module M00093, complete in this genome)
(1) Phosphatidate => CDP-diacylglycerol. CTP + Phosphatidate <=> Diphosphate + CDP-diacylglycerol (R01799, EC 2.7.7.41). Catalysed by phosphatidate cytidylyltransferase: GQ464_001865.
(2) CDP-diacylglycerol => Phosphatidylserine. CDP-diacylglycerol + L-Serine <=> CMP + Phosphatidylserine (R01800, EC 2.7.8.8). Catalysed by CDP-diacylglycerol---serine O-phosphatidyltransferase: pssA (GQ464_016475).
(3) Phosphatidylserine => Phosphatidylethanolamine. Phosphatidylserine <=> Phosphatidylethanolamine + CO2 (R02055, EC 4.1.1.65). Catalysed by phosphatidylserine decarboxylase: GQ464_016470.

## Further reactions
* sn-Glycero-3-phosphocholine => sn-Glycerol 3-phosphate + Choline. sn-Glycero-3-phosphocholine + H2O <=> Choline + sn-Glycerol 3-phosphate (R01030, EC 3.1.4.46). Catalysed by glycerophosphoryl diester phosphodiesterase: GQ464_012505.
* sn-Glycerol 3-phosphate <=> Glycerone phosphate. sn-Glycerol 3-phosphate + NAD+ <=> Glycerone phosphate + NADH + H+ (R00842, EC 1.1.1.94). Catalysed by glycerol-3-phosphate dehydrogenase (NAD(P)+): GQ464_018440.
* 1-Acyl-sn-glycerol 3-phosphate => Phosphatidate. Phosphatidate + CoA <=> 1-Acyl-sn-glycerol 3-phosphate + Acyl-CoA (R02241, EC 2.3.1.51). Catalysed by 1-acyl-sn-glycerol-3-phosphate acyltransferase: GQ464_001535, GQ464_017875.
* sn-Glycerol 3-phosphate <=> Glycerone phosphate. sn-Glycerol 3-phosphate + NADP+ <=> Glycerone phosphate + NADPH + H+ (R00844, EC 1.1.1.94). Catalysed by glycerol-3-phosphate dehydrogenase (NAD(P)+): GQ464_018440.
* sn-Glycerol 3-phosphate <=> Glycerone phosphate. sn-Glycerol 3-phosphate + FAD <=> Glycerone phosphate + FADH2 (R00848, EC 1.1.5.3). Catalysed by glycerol-3-phosphate dehydrogenase: GQ464_003940, GQ464_004435.
* sn-Glycerol 3-phosphate => 1-Acyl-sn-glycerol 3-phosphate. Acyl phosphate + sn-Glycerol 3-phosphate <=> 1-Acyl-sn-glycerol 3-phosphate + Orthophosphate (R12241, EC 2.3.1.275). Catalysed by acyl phosphate:glycerol-3-phosphate acyltransferase: plsY (GQ464_018435).
* sn-Glycero-3-phosphoethanolamine => Ethanolamine + sn-Glycerol 3-phosphate. sn-Glycero-3-phosphoethanolamine + H2O <=> Ethanolamine + sn-Glycerol 3-phosphate (R01470, EC 3.1.4.46). Catalysed by glycerophosphoryl diester phosphodiesterase: GQ464_012505.
* CDP-diacylglycerol => Phosphatidylglycerophosphate. CDP-diacylglycerol + sn-Glycerol 3-phosphate <=> CMP + Phosphatidylglycerophosphate (R01801, EC 2.7.8.5). Catalysed by CDP-diacylglycerol---glycerol-3-phosphate 3-phosphatidyltransferase: pgsA (GQ464_001190), GQ464_005635.

## Modules complete in this genome
* Phosphatidylethanolamine (PE) biosynthesis, PA => PS => PE (M00093)
